Base-Excision Repair, AP Site Formation

Organism: Schizosaccharomyces pombe
Source: Reactome R-SPO-73929; GO: base-excision repair, AP site formation (GO:0006285)

Inferred computationally, by protein orthology, from the curated human pathway; names of forms and residue numbers follow that pathway's proteins.

Parent pathway: Base Excision Repair
Sub-pathways:
- Depurination
- Depyrimidination

References, PMID: 10583946, 11937636

Members (sub-pathways included) (4): myh1, nth1, thp1, ung1